L-serine biosynthesis in Bifidobacterium olomucense

Class: Amino-acid biosynthesis. Proteins placed by automatic annotation (unreviewed entries).

Sub-pathway: L-serine from 3-phospho-D-glycerate
Step 1 of 3: phosphoglycerate dehydrogenase (EC 1.1.1.95); 2-oxoglutarate reductase (EC 1.1.1.399). Genes: G1C97_0708 (A0A7Y0HXA4)
  (2R)-3-phosphoglycerate + NAD(+) = 3-phosphooxypyruvate + NADH + H(+) [RHEA:12641]
  (R)-2-hydroxyglutarate + NAD(+) = 2-oxoglutarate + NADH + H(+) [RHEA:49612]
Step 2 of 3: phosphoserine transaminase (EC 2.6.1.52). Genes: serC (G1C97_0224, A0A7Y0HUK4)
  O-phospho-L-serine + 2-oxoglutarate = 3-phosphooxypyruvate + L-glutamate [RHEA:14329]
  4-(phosphooxy)-L-threonine + 2-oxoglutarate = (R)-3-hydroxy-2-oxo-4-phosphooxybutanoate + L-glutamate [RHEA:16573]
Step 3 of 3: phosphoserine phosphatase (EC 3.1.3.3). Genes: G1C97_0382 (A0A7Y0EW07)
  O-phospho-L-serine + H2O = L-serine + phosphate [RHEA:21208]
  O-phospho-D-serine + H2O = D-serine + phosphate [RHEA:24873]
